# Nitrogen metabolism - Pseudomonas triclosanedens
KEGG pathway ptrl00910
Organism: Pseudomonas triclosanedens (Prokaryotes > Bacteria > other Gammaproteobacteria > Pseudomonas)
Projected from a reference pathway through KEGG orthologs, so not all of it need apply to this organism.
Only part of this genome's gene assignments is listed here.
Class: Metabolism > Energy metabolism

The biological process of the nitrogen cycle is a complex interplay among different microorganisms catalyzing different reactions, where nitrogen is found in various oxidation states ranging from +5 in nitrate to -3 in ammonia. The core nitrogen cycle involves four reduction pathways and two oxidation pathways. Nitrogen fixation is the process of reducing atmospheric molecular nitrogen to ammonia, a biologically useful reduced form incorporated into amino acids and other vital compounds. The ability of fixing atmospheric nitrogen by the nitrogenase enzyme complex is present in restricted prokaryotes (diazotrophs). The other reduction pathways are assimilatory nitrate reduction and dissimilatory nitrate reduction both for conversion to ammonia, and denitrification. Denitrification is a respiration in which nitrate or nitrite is reduced as a terminal electron acceptor under low oxygen or anoxic conditions, producing gaseous nitrogen compounds (N2, NO and N2O) to the atmosphere. The two oxidation pathways are nitrification and anaerobic ammonium oxidation (anammox). Nitrification is the oxidation of ammonia (NH3) with oxygen into nitrite followed by the oxidation of nitrite into nitrate. The first step is performed by ammonia-oxidizing microorganisms (e.g., Nitrosomonas and Nitrosococcus) and the second step by nitrite-oxidizing microorganisms (e.g., Nitrobacter). Anammox is a biochemical process of oxidizing ammonium (NH4+) into dinitrogen gas (N2) using nitrite as an electron acceptor. It occurs in the anammoxosome, a membrane bound compartment inside the cytoplasm, of anammox bacteria (e.g., Planctomycetes).

## Assimilatory nitrate reduction, nitrate => ammonia (module M00531, complete in this genome)
Step 1: Nitrate <=> Nitrite. Nitrite + Acceptor + H2O <=> Nitrate + Reduced acceptor (R00798, EC 1.7.99.-). Catalysed by nitrate reductase / nitrite oxidoreductase, alpha subunit: OU419_22435; nitrate reductase / nitrite oxidoreductase, beta subunit: narH (OU419_22430); nitrate reductase gamma subunit: narI (OU419_22420); nitrate reductase (cytochrome): napA (OU419_10450).
Step 2: Nitrite => Ammonia. Ammonia + 3 NAD+ + 2 H2O <=> Nitrite + 3 NADH + 3 H+ (R00787, EC 1.7.1.4). Catalysed by nitrite reductase [NAD(P)H] small subunit: nirD (OU419_11920), OU419_15615; nitrite reductase [NAD(P)H] large subunit: nirB (OU419_11925). Alternatively: Ammonia + 3 NADP+ + 2 H2O <=> Nitrite + 3 NADPH + 3 H+ (R00789, EC 1.7.1.4). Catalysed by nitrite reductase [NAD(P)H] small subunit: nirD, OU419_15615; nitrite reductase [NAD(P)H] large subunit: nirB.

## Dissimilatory nitrate reduction, nitrate => ammonia (module M00530, partly present)
Step 1: Nitrate => Nitrite. Reaction R00798 (OU419_22435, narH, narI, napA), as in step 1 of module M00531. Alternatively: Nitrate + Hydroquinone <=> Nitrite + Quinone + H2O (R09497, EC 1.7.5.1). Catalysed by nitrate reductase / nitrite oxidoreductase, alpha subunit: OU419_22435; nitrate reductase / nitrite oxidoreductase, beta subunit: narH; nitrate reductase gamma subunit: narI. Alternatively: 2 Ferrocytochrome + Nitrate <=> 2 Ferricytochrome + Nitrite + H2O (R03071, EC 1.9.6.1). Catalysed by nitrate reductase (cytochrome): napA.
Step 2: Nitrite => Ammonia. Reaction R00787 (nirD, OU419_15615, nirB), as in step 2 of module M00531.

## Further reactions
* Carbamoyl phosphate => Carbamate. ATP + Carbamate <=> ADP + Carbamoyl phosphate (R01395, EC 2.7.2.2). Catalysed by carbamate kinase: arcC (OU419_26850).
* Ammonia => L-Glutamine. ATP + L-Glutamate + Ammonia <=> ADP + Orthophosphate + L-Glutamine (R00253, EC 6.3.1.2). Catalysed by glutamine synthetase: OU419_02775, OU419_09735, OU419_10330, OU419_18285, glnA (OU419_26455), OU419_27275, OU419_27285, OU419_28370.
* L-Glutamate <=> Ammonia. L-Glutamate + NAD+ + H2O <=> 2-Oxoglutarate + Ammonia + NADH + H+ (R00243, EC 1.4.1.2). Catalysed by glutamate dehydrogenase: OU419_19865.
* L-Glutamate <=> Ammonia. L-Glutamate + NADP+ + H2O <=> 2-Oxoglutarate + Ammonia + NADPH + H+ (R00248, EC 1.4.1.13, 1.4.1.4). Catalysed by glutamate dehydrogenase (NADP+): gdhA (OU419_04730); glutamate synthase (NADPH) large chain: gltB (OU419_26090); glutamate synthase (NADPH) small chain: OU419_26085.
* L-Glutamine => L-Glutamate. 2 L-Glutamate + NADP+ <=> L-Glutamine + 2-Oxoglutarate + NADPH + H+ (R00114, EC 1.4.1.13). Catalysed by glutamate synthase (NADPH) large chain: gltB; glutamate synthase (NADPH) small chain: OU419_26085.
* CO2 => HCO3-. HCO3- + H+ <=> CO2 + H2O (R10092, EC 4.2.1.1). Catalysed by carbonic anhydrase: OU419_00470, can (OU419_23860).
* 2-Nitropropane => Nitrite. Ethylnitronate + Oxygen + Reduced FMN <=> Acetaldehyde + Nitrite + FMN + H2O (R00025, EC 1.13.12.16). Catalysed by nitronate monooxygenase: OU419_03160, OU419_10855, OU419_13655.

## Modules complete in this genome
* Assimilatory nitrate reduction, nitrate => ammonia (M00531)
